Protein modification > targeting peptide maturation > plastid > carboxy-terminal processing peptidase (CtpA)
Punica granatum, MapMan bin assignment (PLAZA 5.0)

Identifier: 18.11.3.3
Parent bin: Protein modification > targeting peptide maturation > plastid

Genes assigned to this bin (3):
- PGR004G0708
- PGR004G2457
- PGR042G3072
